Organism: Populus trichocarpa
Source: MapMan bin assignment (PLAZA 5.0)

Genes assigned to this bin (2):
- LOC7465895 (probable manganese-transporting ATPase PDR2)
- LOC18097753 (probable manganese-transporting ATPase PDR2)

MapMan bin: Solute transport > primary active transport > P-type ATPase superfamily > P5 family > P5-type cation-transporting ATPase (MIA)
Identifier: 24.1.2.5.1
Parent bin: Solute transport > primary active transport > P-type ATPase superfamily > P5 family
